Glycolysis in Gordonia humi

Class: Carbohydrate degradation. Proteins placed by automatic annotation (unreviewed entries).

Sub-pathway: D-glyceraldehyde 3-phosphate and glycerone phosphate from D-glucose
Step 2 of 4: glucose-6-phosphate isomerase (EC 5.3.1.9). Genes: pgi (BKA16_001464, A0A840ET80), pgi (BKA16_004338, A0A840F7C4)
  alpha-D-glucose 6-phosphate = beta-D-fructose 6-phosphate [RHEA:11816]
Step 3 of 4: 6-phosphofructokinase (EC 2.7.1.11). Genes: pfkA (BKA16_003705, A0A840F3U2)
  beta-D-fructose 6-phosphate + ATP = beta-D-fructose 1,6-bisphosphate + ADP + H(+) [RHEA:16109]
Step 4 of 4: fructose-bisphosphate aldolase (EC 4.1.2.13). Genes: BKA16_000973 (A0A840ES86)
  beta-D-fructose 1,6-bisphosphate = D-glyceraldehyde 3-phosphate + dihydroxyacetone phosphate [RHEA:14729]

Sub-pathway: D-glyceraldehyde 3-phosphate from glycerone phosphate
Step 1 of 1: triose-phosphate isomerase (EC 5.3.1.1). Genes: tpiA (BKA16_003227, A0A840EUT1)
  D-glyceraldehyde 3-phosphate = dihydroxyacetone phosphate [RHEA:18585]

Sub-pathway: pyruvate from D-glyceraldehyde 3-phosphate
Step 2 of 5: phosphoglycerate kinase (EC 2.7.2.3). Genes: pgk (BKA16_003228, A0A840F458)
  (2R)-3-phosphoglycerate + ATP = (2R)-3-phospho-glyceroyl phosphate + ADP [RHEA:14801]
Step 3 of 5: phosphoglycerate mutase (2,3-diphosphoglycerate-dependent) (EC 5.4.2.11); phosphoglycerate mutase (2,3-diphosphoglycerate-independent) (EC 5.4.2.12). Genes: gpmA (BKA16_001120, A0A840EW54)
  (2R)-2-phosphoglycerate = (2R)-3-phosphoglycerate [RHEA:15901]
Step 4 of 5: phosphopyruvate hydratase (EC 4.2.1.11). Genes: eno (BKA16_001952, A0A840F565)
  (2R)-2-phosphoglycerate = phosphoenolpyruvate + H2O [RHEA:10164]
Step 5 of 5: pyruvate kinase (EC 2.7.1.40). Genes: BKA16_003367 (A0A840EV52)
  pyruvate + ATP = phosphoenolpyruvate + ADP + H(+) [RHEA:18157]
